One subsystem of phaeogem Hapterophycus canaliculatus MALE, a genome-scale metabolic model of Hapterophycus canaliculatus: 4 reactions and 28 genes.

1. octanoyl:GcvH transferase
   an octanoyl-[acp] + [glycine cleavage system lipoyl-carrier protein]-L-lysine => a [glycine-cleavage complex H protein] N6-octanoyl-L-lysine + a soluble [acyl-carrier protein] + H+  (cytosol)
   Genes: (H_canaliculatus_M_contigs73220_1_1) or (H_canaliculatus_M_contigs74665_1_1) or (H_canaliculatus_M_contigs10048_1_1) or (H_canaliculatus_M_contigs4291_2_1) or (H_canaliculatus_M_contigs58779_1_1 and H_canaliculatus_M_contigs53514_1_1)

2. RXN-14950
   2 S-adenosyl-L-methionine + a [glycine-cleavage complex H protein] N6-octanoyl-L-lysine + 2 a sulfurated + 2 a reduced [2Fe-2S] ferredoxin => a [glycine-cleavage complex H protein] N6-[(R)-lipoyl]-L-lysine + 2 L-methionine + 2 5'-deoxyadenosine + 2 an unsulfurated + 2 an oxidized [2Fe-2S] ferredoxin  (cytosol)
   Genes: (H_canaliculatus_M_contigs4231_1_1) or (H_canaliculatus_M_contigs500_1_1 and H_canaliculatus_M_contigs1873_1_1) or (H_canaliculatus_M_contigs65592_1_1 and H_canaliculatus_M_contigs679_3_2) or (H_canaliculatus_M_contigs45222_1_1) or (H_canaliculatus_M_contigs4672_1_2) or (H_canaliculatus_M_contigs1601_1_1) or (H_canaliculatus_M_contigs500_1_1) or (H_canaliculatus_M_contigs20819_1_1) or (H_canaliculatus_M_contigs73220_1_1) or (H_canaliculatus_M_contigs859_1_1) or (H_canaliculatus_M_contigs735_1_1 and H_canaliculatus_M_contigs1799_1_2) or (H_canaliculatus_M_contigs25651_1_1) or (H_canaliculatus_M_contigs43572_1_2) or (H_canaliculatus_M_contigs20819_1_1 and H_canaliculatus_M_contigs71196_1_1 and H_canaliculatus_M_contigs3602_1_1 and H_canaliculatus_M_contigs49349_1_1) or (H_canaliculatus_M_contigs41357_1_1) or (H_canaliculatus_M_contigs25651_1_1 and H_canaliculatus_M_contigs40603_1_1) or (H_canaliculatus_M_contigs1601_1_1 and H_canaliculatus_M_contigs4231_1_1 and H_canaliculatus_M_contigs1799_1_2 and H_canaliculatus_M_contigs43572_1_2 and H_canaliculatus_M_contigs735_1_1) or (H_canaliculatus_M_contigs45222_1_1 and H_canaliculatus_M_contigs41357_1_1) or (H_canaliculatus_M_contigs4291_2_1) or (H_canaliculatus_M_contigs2206_2_1) or (H_canaliculatus_M_contigs679_3_2) or (H_canaliculatus_M_contigs11152_1_1) or (H_canaliculatus_M_contigs19059_1_1)

3. RXN-14957
   2 S-adenosyl-L-methionine + a [pyruvate dehydrogenase E2 protein] N6-octanoyl-L-lysine + 2 a sulfurated + 2 a reduced [2Fe-2S] ferredoxin => a [pyruvate dehydrogenase E2 protein] N6-lipoyl-L-lysine + 2 L-methionine + 2 5'-deoxyadenosine + 2 an unsulfurated + 2 an oxidized [2Fe-2S] ferredoxin  (cytosol)
   Genes: (H_canaliculatus_M_contigs4231_1_1) or (H_canaliculatus_M_contigs500_1_1 and H_canaliculatus_M_contigs1873_1_1) or (H_canaliculatus_M_contigs65592_1_1 and H_canaliculatus_M_contigs679_3_2) or (H_canaliculatus_M_contigs45222_1_1) or (H_canaliculatus_M_contigs4672_1_2) or (H_canaliculatus_M_contigs1601_1_1) or (H_canaliculatus_M_contigs500_1_1) or (H_canaliculatus_M_contigs20819_1_1) or (H_canaliculatus_M_contigs73220_1_1) or (H_canaliculatus_M_contigs859_1_1) or (H_canaliculatus_M_contigs735_1_1 and H_canaliculatus_M_contigs1799_1_2) or (H_canaliculatus_M_contigs25651_1_1) or (H_canaliculatus_M_contigs43572_1_2) or (H_canaliculatus_M_contigs20819_1_1 and H_canaliculatus_M_contigs71196_1_1 and H_canaliculatus_M_contigs3602_1_1 and H_canaliculatus_M_contigs49349_1_1) or (H_canaliculatus_M_contigs41357_1_1) or (H_canaliculatus_M_contigs25651_1_1 and H_canaliculatus_M_contigs40603_1_1) or (H_canaliculatus_M_contigs1601_1_1 and H_canaliculatus_M_contigs4231_1_1 and H_canaliculatus_M_contigs1799_1_2 and H_canaliculatus_M_contigs43572_1_2 and H_canaliculatus_M_contigs735_1_1) or (H_canaliculatus_M_contigs45222_1_1 and H_canaliculatus_M_contigs41357_1_1) or (H_canaliculatus_M_contigs4291_2_1) or (H_canaliculatus_M_contigs2206_2_1) or (H_canaliculatus_M_contigs679_3_2) or (H_canaliculatus_M_contigs11152_1_1) or (H_canaliculatus_M_contigs19059_1_1)

4. RXN-14959
   2 S-adenosyl-L-methionine + a [2-oxoglutarate-dehydrogenase E2 protein] N6-octanoyl-L-lysine + 2 a sulfurated + 2 a reduced [2Fe-2S] ferredoxin => a [2-oxoglutarate dehydrogenase E2 protein] N6-lipoyl-L-lysine + 2 L-methionine + 2 5'-deoxyadenosine + 2 an unsulfurated + 2 an oxidized [2Fe-2S] ferredoxin  (cytosol)
   Genes: (H_canaliculatus_M_contigs500_1_1) or (H_canaliculatus_M_contigs45222_1_1) or (H_canaliculatus_M_contigs500_1_1 and H_canaliculatus_M_contigs1873_1_1) or (H_canaliculatus_M_contigs65592_1_1 and H_canaliculatus_M_contigs679_3_2) or (H_canaliculatus_M_contigs20819_1_1 and H_canaliculatus_M_contigs71196_1_1 and H_canaliculatus_M_contigs3602_1_1 and H_canaliculatus_M_contigs49349_1_1) or (H_canaliculatus_M_contigs679_3_2) or (H_canaliculatus_M_contigs20819_1_1) or (H_canaliculatus_M_contigs4672_1_2) or (H_canaliculatus_M_contigs735_1_1 and H_canaliculatus_M_contigs1799_1_2) or (H_canaliculatus_M_contigs25651_1_1) or (H_canaliculatus_M_contigs859_1_1) or (H_canaliculatus_M_contigs43572_1_2) or (H_canaliculatus_M_contigs4291_2_1) or (H_canaliculatus_M_contigs4231_1_1) or (H_canaliculatus_M_contigs1601_1_1) or (H_canaliculatus_M_contigs73220_1_1) or (H_canaliculatus_M_contigs41357_1_1) or (H_canaliculatus_M_contigs25651_1_1 and H_canaliculatus_M_contigs40603_1_1) or (H_canaliculatus_M_contigs1601_1_1 and H_canaliculatus_M_contigs4231_1_1 and H_canaliculatus_M_contigs1799_1_2 and H_canaliculatus_M_contigs43572_1_2 and H_canaliculatus_M_contigs735_1_1) or (H_canaliculatus_M_contigs45222_1_1 and H_canaliculatus_M_contigs41357_1_1) or (H_canaliculatus_M_contigs2206_2_1) or (H_canaliculatus_M_contigs11152_1_1) or (H_canaliculatus_M_contigs19059_1_1)

Genes: H_canaliculatus_M_contigs73220_1_1, H_canaliculatus_M_contigs74665_1_1, H_canaliculatus_M_contigs10048_1_1, H_canaliculatus_M_contigs4291_2_1, H_canaliculatus_M_contigs58779_1_1, H_canaliculatus_M_contigs53514_1_1, H_canaliculatus_M_contigs4231_1_1, H_canaliculatus_M_contigs500_1_1, H_canaliculatus_M_contigs1873_1_1, H_canaliculatus_M_contigs65592_1_1, H_canaliculatus_M_contigs679_3_2, H_canaliculatus_M_contigs45222_1_1, H_canaliculatus_M_contigs4672_1_2, H_canaliculatus_M_contigs1601_1_1, H_canaliculatus_M_contigs20819_1_1, H_canaliculatus_M_contigs859_1_1, H_canaliculatus_M_contigs735_1_1, H_canaliculatus_M_contigs1799_1_2, H_canaliculatus_M_contigs25651_1_1, H_canaliculatus_M_contigs43572_1_2, H_canaliculatus_M_contigs71196_1_1, H_canaliculatus_M_contigs3602_1_1, H_canaliculatus_M_contigs49349_1_1, H_canaliculatus_M_contigs41357_1_1, H_canaliculatus_M_contigs40603_1_1, H_canaliculatus_M_contigs2206_2_1, H_canaliculatus_M_contigs11152_1_1, H_canaliculatus_M_contigs19059_1_1

Subsystem: lipoate biosynthesis and incorporation (yeast)